Predicted complex ERLEC1-FKBP10-OLFM2-OS9 and others
Organism: Homo sapiens
Complex Portal accession: CPX-17543

Components:
OLFM2 (Noelin-2, UniProt O95897)
PDIA4 (Protein disulfide-isomerase A4, UniProt P13667)
OS9 (Protein OS-9, UniProt Q13438)
FKBP10 (Peptidyl-prolyl cis-trans isomerase FKBP10, UniProt Q96AY3)
ERLEC1 (Endoplasmic reticulum lectin 1, UniProt Q96DZ1)
SDF2 (Stromal cell-derived factor 2, UniProt Q99470)
TXNDC16 (Thioredoxin domain-containing protein 16, UniProt Q9P2K2)

hu.MAP: huMAP3_07665.1
Evidence: machine learning method evidence used in automatic assertion (ECO:0008004)